Pyrimidine biosynthesis in Kangiella koreensis DSM 16069

Genome GCF_000024085.1 (Gammaproteobacteria); 9 of 10 orthologous groups present.

- PyrB, Asparta (COG0540; Hte carbamoyltransferase, catalytic subunit): KKOR_RS01940 (WP_012800328.1, 353 aa), KKOR_RS10315 (WP_015781066.1, 356 aa)
- PyrC, Dihydroorotase (COG0418; EC 3.5.2.3): KKOR_RS08685 (WP_015780749.1, 346 aa)
- PyrD, Dihydroorotate dehydrogenase (COG0167; EC 1.3.5.2): KKOR_RS03980 (WP_012800728.1, 342 aa)
- PyrE, Orotate phosphoribosyltransferase (COG0461; EC 2.4.2.10): KKOR_RS11140 (WP_015781231.1, 213 aa)
- PyrF, Orotidine-5'-phosphate decarboxylase (COG0284; EC 4.1.1.23): KKOR_RS04520 (WP_012800836.1, 231 aa)
- Adk, Adenylate kinase (COG0563; EC 2.7.4.3): KKOR_RS05220 (WP_012800972.1, 218 aa)
- PyrH, Uridylate kinase (COG0528; EC 2.7.4.22): KKOR_RS09585 (WP_015780925.1, 238 aa)
- Ndk, Nucleoside diphosphate kinase (COG0105; EC 2.7.4.6): KKOR_RS09250 (WP_015780859.1, 143 aa)
- PyrG, CTP synthase (UTP-ammonia lyase) (COG0504; EC 6.3.4.2): KKOR_RS04260 (WP_012800783.1, 545 aa)
Not found in this genome: AllB (COG0044)
